A KEGG organism pathway
Organism: Allostella vacuolata (Prokaryotes > Bacteria > Alphaproteobacteria > Allostella)
The steps and any description are KEGG's general ones. This genome's genes are matched to them by orthology.

[Reaction sequence 1]
(1) D-Glucose 1-phosphate => dTDP-glucose. dTTP + D-Glucose 1-phosphate <=> Diphosphate + dTDP-glucose (R02328, EC 2.7.7.24). Catalysed by glucose-1-phosphate thymidylyltransferase: rmlA (STVA_16110).
(2) dTDP-glucose => dTDP-4-oxo-6-deoxy-D-glucose. dTDP-glucose <=> dTDP-4-oxo-6-deoxy-D-glucose + H2O (R06513, EC 4.2.1.46). Catalysed by dTDP-glucose 4,6-dehydratase: rffG (STVA_16090).
(3) dTDP-4-oxo-6-deoxy-D-glucose <=> dTDP-4-dehydro-beta-L-rhamnose (R06514, EC 5.1.3.13). Catalysed by dTDP-4-dehydrorhamnose 3,5-epimerase: STVA_16080.
(4) dTDP-4-dehydro-beta-L-rhamnose => dTDP-L-rhamnose. dTDP-L-rhamnose + NADP+ <=> dTDP-4-dehydro-beta-L-rhamnose + NADPH + H+ (R02777, EC 1.1.1.133). Catalysed by dTDP-4-dehydrorhamnose reductase: STVA_16100.

[Further reactions]
  1D-myo-Inositol 3-phosphate => myo-Inositol. 1D-myo-Inositol 3-phosphate + H2O <=> myo-Inositol + Orthophosphate (R01187, EC 3.1.3.25). Catalysed by myo-inositol-1(or 4)-monophosphatase: STVA_01340.
  D-Glucose => D-Glucose 6-phosphate. ATP + D-Glucose <=> ADP + D-Glucose 6-phosphate (R00299, EC 2.7.1.2). Catalysed by glucokinase: glk (STVA_27750); glucokinase: STVA_19180.

[Compounds on the reference map, across all species]
D-Glucose; D-Glucose 6-phosphate; D-Glucose 1-phosphate; myo-Inositol; Streptomycin; dTDP-4-dehydro-beta-L-rhamnose; 2,4,6/3,5-Pentahydroxycyclohexanone; dTDP-glucose; Streptidine 6-phosphate; Streptomycin 6-phosphate; 1-Amino-1-deoxy-scyllo-inositol; Dihydrostreptomycin 6-phosphate; 1-Amino-1-deoxy-scyllo-inositol 4-phosphate; 1-Guanidino-1-deoxy-scyllo-inositol 4-phosphate; 1D-1-Guanidino-3-amino-1,3-dideoxy-scyllo-inositol; dTDP-L-rhamnose; dTDP-L-dihydrostreptose; 1D-myo-Inositol 3-phosphate; 1-Guanidino-1-deoxy-scyllo-inositol; 1D-1-Guanidino-1-deoxy-3-dehydro-scyllo-inositol; O-(1->4)-alpha-L-Dihydrostreptosyl-streptidine 6-phosphate; NDP-N-methyl-L-glucosamine; N1-Amidinostreptamine 6-phosphate; dTDP-4-oxo-6-deoxy-D-glucose

The pathway described above: Streptomycin biosynthesis - Allostella vacuolata
KEGG pathway svc00521
Class: Metabolism > Biosynthesis of other secondary metabolites

Streptomycin is an aminocyclitol-aminoglycoside antibiotic produced by Streptomyces griseus. Streptomycin consists of aminocyclitol (streptidine), 6-deoxyhexose (streptose), and N-methyl-L-glucosamine moieties, which are formed by independent biosynthetic pathways. All of the moieties are derived from D-glucose. The streptidine moiety is synthesized via myo-inositol, which is then oxidized at C-1 and transaminated to give scyllo-inosamine. After phosphorylation, the compound is transamidinated by arginine. The same procedure is repeated at the C-3 position. The streptose moiety is made from D-glucose via a dTDP-glucose pathway. The exact biosynthetic route for the N-methyl-L-glucosamine moiety is unknown, though the biosynthetic gene cluster have been proposed.

[Modules complete in this genome]
  dTDP-L-Rha biosynthesis, Glc-1P => dTDP-L-Rha (M00793)

[Drugs]
  Streptomycin (INN)

[Related pathways]
  Polyketide sugar unit biosynthesis
